EMBL GEMs Algicola sagamiensis DSM 14643: Amino acids and related molecules
Organism: Algicola sagamiensis DSM 14643
8 reactions and 4 genes.
The model file names no subsystems; reactions are grouped by the subsystem or pathway that their identifiers have in BiGG, VMH, KEGG or MetaCyc, so a group may be only a fragment of its pathway.

1. Tetrahydrodipicolinate acetyltransferase (APATi), EC 2.3.1.-, 2.3.1.89
   Acetyl-CoA + H2O + 2,3,4,5-Tetrahydrodipicolinate → CoA + N Acetyl L 2 amino 6 oxopimelate  (cytosol)
   Genes: WP_018693927.1

2. Acetyl L L diaminopimelate aminotransferase (APTA1i)
   L-Glutamate + N Acetyl L 2 amino 6 oxopimelate → 2-Oxoglutarate + N6 Acetyl LL 2 6 diaminopimelate  (cytosol)

3. N6 acetyl LL 2 6 diaminoheptanedioate amidohydrolase (ADPDA)
   H2O + N6 Acetyl LL 2 6 diaminopimelate ⇌ LL-2,6-Diaminoheptanedioate + Acetate  (cytosol)
   Genes: WP_018693115.1

4. Dihydroxy acid dehydratase  2 3 dihydroxy 3 methylpentanoate (DHAD3)
   (R)-2,3-Dihydroxy-3-methylpentanoate → H2O + R 2 Oxo 3 methylpentanoate  (cytosol)

5. Isoleucine dehydrogenase (ILEDHr), EC 1.4.1.20, 1.4.1.9
   H2O + L-Isoleucine + NAD+ ⇌ H+ + NADH + Ammonium + R 2 Oxo 3 methylpentanoate  (cytosol)
   Genes: WP_018691821.1

6. Ornithine carbamoyltransferase (OCBT_1), EC 2.1.3.3
   Carbamoyl phosphate + L Ornithine ⇌ L-Citrulline + H+ + Phosphate  (cytosol)
   Genes: WP_018692797.1

7. 5 deoxyribos 5 ylhomocysteinase (RHCYS), EC 4.4.1.21
   H2O + S-Ribosyl-L-homocysteine → L-Homocysteine + D-Ribose  (cytosol)

8. O succinylhomoserine lyase  methanethiol (SHSL3), EC 4.2.99.9
   O-Succinyl-L-homoserine + Methanethiol → H+ + L-Methionine + Succinate  (cytosol)

Genes: WP_018693115.1, WP_018693927.1, WP_018691821.1, WP_018692797.1